Clusters of the STRING functional association network
Organism: Populus trichocarpa
Each line gives the genes, then the name.

A0A2K1WVS5, A0A2K1YHV7, A0A2K1YSI9, A0A2K2A7A8, A0A2K2AJK8, A0A2K2BAI7, A0A2K2BE53, A0A2K2BQQ1, A0A2K2C285, A0A3N7E6J3, A0A3N7GT51, B9GEN8_POPTR, B9H0W8_POPTR, B9HFC8_POPTR, B9HLK6_POPTR, B9I122_POPTR, B9I5E5_POPTR, B9IF42_POPTR, B9MVJ6_POPTR, B9MZ96_POPTR -> Glycosyl transferase, family 48, and Transcription factor, GATA, plant
A0A2K1YHV7, A0A2K1YSI9, A0A2K2BAI7, A0A2K2C285, A0A3N7E6J3, A0A3N7GT51, B9GEN8_POPTR, B9HFC8_POPTR, B9HLK6_POPTR, B9I122_POPTR, B9I5E5_POPTR, B9IF42_POPTR, B9MVJ6_POPTR, B9MZ96_POPTR -> Glycosyl transferase, family 48, and Ribose-5-phosphate isomerase, type A, subgroup
A0A2K1YHV7, B9GEN8_POPTR, B9I122_POPTR, B9I5E5_POPTR, B9MVJ6_POPTR, B9MZ96_POPTR -> 1,3-beta-glucan synthase subunit FKS1, and Serpin, conserved site
A0A2K2AJW4, A0A2K2C7J0, A0A3N7FZC1, B9GWP7_POPTR, B9MVA5_POPTR -> U1 snRNP
A0A2K2BRA2, A0A2K2C2G9, B9GGA0_POPTR, B9IN13_POPTR, B9MUE5_POPTR -> Annexin D, plant, and Knottins
A0A2I4KKG4, A0A2K1WW78, A0A2K1WWT4, A0A2K1X6V1, A0A2K1XB37, A0A2K1XX25, A0A2K1YBI4, A0A2K1Z354, A0A2K1ZBP5, A0A2K1ZLA2, A0A2K1ZR67, A0A2K1ZSF6, A0A2K1ZT14, A0A2K1ZUS4, A0A2K1ZUS6, A0A2K1ZX79, A0A2K2AB64, A0A2K2ADJ1, A0A2K2AE68, A0A2K2BAH1, A0A2K2C9J8, A0A3N7FTH0, A0A3N7HSY0, A9PGX1_POPTR, B9GF01_POPTR, B9GFD8_POPTR, B9GKK3_POPTR, B9GMJ4_POPTR, B9GWG1_POPTR, B9H4A9_POPTR, B9H6T4_POPTR, B9HDV6_POPTR, B9HF07_POPTR, B9HGM5_POPTR, B9HLY8_POPTR, B9HME0_POPTR, B9HQA8_POPTR, B9HRG7_POPTR, B9HV29_POPTR, B9I7Q2_POPTR, B9I7Q3_POPTR, B9I7X7_POPTR, B9I9U4_POPTR, B9IH12_POPTR, B9IH15_POPTR, B9IIJ3_POPTR, B9N4G4_POPTR, B9N518_POPTR, B9NB87_POPTR, POPTR_T094400, U5FNZ6_POPTR, U5FXH1_POPTR, U5G109_POPTR, U5G633_POPTR, U5G6U8_POPTR, U5G8I2_POPTR, U5GFE7_POPTR, U5GW44_POPTR -> CCAAT-binding factor complex, and Histone-like transcription factor (CBF/NF-Y) and archaeal histone
A0A2I4KKG4, A0A2K1WWT4, A0A2K1X6V1, A0A2K1XB37, A0A2K1XX25, A0A2K1YBI4, A0A2K1Z354, A0A2K1ZBP5, A0A2K1ZLA2, A0A2K1ZR67, A0A2K1ZSF6, A0A2K1ZUS4, A0A2K1ZUS6, A0A2K1ZX79, A0A2K2AB64, A0A2K2ADJ1, A0A2K2AE68, A0A2K2C9J8, A0A3N7FTH0, B9GF01_POPTR, B9GFD8_POPTR, B9GKK3_POPTR, B9GMJ4_POPTR, B9GWG1_POPTR, B9H4A9_POPTR, B9HDV6_POPTR, B9HGM5_POPTR, B9HLY8_POPTR, B9HME0_POPTR, B9HQA8_POPTR, B9I7Q2_POPTR, B9I7Q3_POPTR, B9I7X7_POPTR, B9I9U4_POPTR, B9IH12_POPTR, B9IH15_POPTR, B9IIJ3_POPTR, B9N4G4_POPTR, B9N518_POPTR, B9NB87_POPTR, POPTR_T094400, U5FNZ6_POPTR, U5G109_POPTR, U5G633_POPTR, U5G8I2_POPTR, U5GW44_POPTR -> CCAAT-binding factor complex, and Histone-like transcription factor (CBF/NF-Y) and archaeal histone
A0A2I4KKG4, A0A2K1WWT4, A0A2K1XX25, A0A2K1YBI4, A0A2K1Z354, A0A2K1ZBP5, A0A2K1ZLA2, A0A2K1ZR67, A0A2K1ZSF6, A0A2K1ZUS4, A0A2K1ZUS6, A0A2K1ZX79, A0A2K2AB64, A0A2K2ADJ1, A0A2K2AE68, A0A2K2C9J8, A0A3N7FTH0, B9GF01_POPTR, B9GFD8_POPTR, B9GKK3_POPTR, B9GWG1_POPTR, B9H4A9_POPTR, B9HDV6_POPTR, B9HGM5_POPTR, B9HME0_POPTR, B9I7Q2_POPTR, B9I7Q3_POPTR, B9I7X7_POPTR, B9I9U4_POPTR, B9IH12_POPTR, B9IH15_POPTR, B9IIJ3_POPTR, B9N4G4_POPTR, B9N518_POPTR, B9NB87_POPTR, POPTR_T094400, U5FNZ6_POPTR, U5G109_POPTR, U5G633_POPTR, U5GW44_POPTR -> CCAAT-binding factor complex, and DNA-binding transcription activator activity, RNA polymerase II-specific
A0A2K1WWT4, A0A2K1XX25, A0A2K1Z354, A0A2K1ZBP5, A0A2K1ZLA2, A0A2K1ZUS4, A0A2K1ZUS6, A0A2K1ZX79, A0A2K2AB64, A0A2K2ADJ1, A0A2K2AE68, A0A2K2C9J8, A0A3N7FTH0, B9GF01_POPTR, B9GFD8_POPTR, B9GKK3_POPTR, B9GWG1_POPTR, B9H4A9_POPTR, B9HDV6_POPTR, B9HGM5_POPTR, B9HME0_POPTR, B9I7Q2_POPTR, B9I7Q3_POPTR, B9I7X7_POPTR, B9I9U4_POPTR, B9IH12_POPTR, B9IH15_POPTR, B9N518_POPTR, B9NB87_POPTR, U5FNZ6_POPTR, U5G109_POPTR, U5G633_POPTR, U5GW44_POPTR -> CCAAT-binding factor complex, and Histone-like transcription factor (CBF/NF-Y) and archaeal histone
A0A2K1WWT4, A0A2K1XX25, A0A2K1Z354, A0A2K1ZBP5, A0A2K1ZLA2, A0A2K1ZUS4, A0A2K1ZX79, A0A2K2AB64, A0A2K2ADJ1, A0A2K2C9J8, A0A3N7FTH0, B9GF01_POPTR, B9GFD8_POPTR, B9GKK3_POPTR, B9GWG1_POPTR, B9H4A9_POPTR, B9HDV6_POPTR, B9HGM5_POPTR, B9I7Q2_POPTR, B9I7X7_POPTR, B9I9U4_POPTR, B9IH15_POPTR, B9N518_POPTR, U5FNZ6_POPTR, U5G109_POPTR, U5GW44_POPTR -> CCAAT-binding factor complex, and Histone-like transcription factor (CBF/NF-Y) and archaeal histone
A0A2K1WWT4, A0A2K1XX25, A0A2K1ZBP5, A0A2K1ZLA2, A0A2K1ZUS4, A0A2K2AB64, A0A2K2ADJ1, A0A2K2C9J8, A0A3N7FTH0, B9GF01_POPTR, B9GFD8_POPTR, B9GKK3_POPTR, B9GWG1_POPTR, B9HDV6_POPTR, B9I7Q2_POPTR, B9I7X7_POPTR, B9IH15_POPTR, B9N518_POPTR, U5G109_POPTR, U5GW44_POPTR -> CCAAT-binding factor complex, and Histone-like transcription factor (CBF/NF-Y) and archaeal histone
A0A2K1WWT4, A0A2K1XX25, A0A2K1ZBP5, A0A2K1ZUS4, A0A2K2AB64, A0A2K2ADJ1, A0A2K2C9J8, A0A3N7FTH0, B9GF01_POPTR, B9GFD8_POPTR, B9GKK3_POPTR, B9HDV6_POPTR, B9I7X7_POPTR, B9N518_POPTR, U5G109_POPTR -> CCAAT-binding factor complex, and Histone-like transcription factor (CBF/NF-Y) and archaeal histone
A0A2K1WWT4, A0A2K1XX25, A0A2K2AB64, A0A2K2C9J8, A0A3N7FTH0, B9HDV6_POPTR, U5G109_POPTR -> Transcription factor, NFYB/HAP3, conserved site, and CCAAT-binding factor, conserved site
A0A2K1ZLA2, B9GWG1_POPTR, B9I7Q2_POPTR, B9IH15_POPTR, U5GW44_POPTR -> Transcription factor NFYB/HAP3, and CCAAT-binding factor, conserved site
A0A2K1Z354, A0A2K1ZX79, B9H4A9_POPTR, B9HGM5_POPTR, B9I9U4_POPTR, U5FNZ6_POPTR -> Somatic embryogenesis, and Transcription factor, NFYB/HAP3, conserved site
A0A2K1XB37, B9GMJ4_POPTR, B9HLY8_POPTR, B9HQA8_POPTR, U5G8I2_POPTR -> Nuclear transcription factor Y subunit A, and GROWING PLUS-END TRACKING 1/2
A0A2K2B7C2, B9GMX5_POPTR, B9GSW3_POPTR, B9I9G3_POPTR, U7DXL9_POPTR -> DHX15, DEXH-box helicase domain, and U2 small nuclear ribonucleoprotein A
B9H6T4_POPTR, B9HF07_POPTR, B9HRG7_POPTR, B9HV29_POPTR, U5FXH1_POPTR -> GATA transcription factor TIFY-like, and GATA transcription factor 18/19/20
A0A2K1YGR3, A0A2K2AE05, A0A2K2AJE2, A0A2K2BHL6, A0A3N7ED73, A0A3N7F558, A0A3N7FND9, A0A3N7G475, A9PDB5_POPTR, A9PEW0_POPTR, B9GRG8_POPTR, B9H0Y0_POPTR, B9H5R5_POPTR, B9H7Z9_POPTR, B9HE36_POPTR, B9HFI7_POPTR, B9HK50_POPTR, B9HV28_POPTR, B9I1Q4_POPTR, B9I6J1_POPTR, B9MXW3_POPTR, B9MY52_POPTR, U5FNN2_POPTR, U5FPC0_POPTR, U5GDM1_POPTR, U5GHK5_POPTR -> B-Box-type zinc finger, and SET domain-containing protein 9
A0A2K1YGR3, A0A2K2AJE2, A0A2K2BHL6, A0A3N7ED73, A0A3N7F558, A9PDB5_POPTR, A9PEW0_POPTR, B9GRG8_POPTR, B9H0Y0_POPTR, B9H7Z9_POPTR, B9HE36_POPTR, B9HFI7_POPTR, B9HK50_POPTR, B9HV28_POPTR, B9I1Q4_POPTR, B9I6J1_POPTR, B9MY52_POPTR, U5FNN2_POPTR, U5FPC0_POPTR, U5GDM1_POPTR, U5GHK5_POPTR -> B-Box-type zinc finger, and Sulfotransferase family
A0A2K1YGR3, A0A2K2AJE2, A0A3N7F558, B9GRG8_POPTR, B9H0Y0_POPTR, B9H7Z9_POPTR, B9HE36_POPTR, B9HFI7_POPTR, B9HK50_POPTR, B9HV28_POPTR, B9I1Q4_POPTR, B9I6J1_POPTR, U5GDM1_POPTR, U5GHK5_POPTR -> B-Box-type zinc finger, and Laccase, first cupredoxin domain
A0A3N7F558, B9GRG8_POPTR, B9HE36_POPTR, B9I1Q4_POPTR, B9I6J1_POPTR, U5GDM1_POPTR -> B-Box-type zinc finger
A0A2K1YGR3, A0A2K2AJE2, B9H7Z9_POPTR, B9HK50_POPTR, B9HV28_POPTR -> Blue light signaling pathway, and Laccase, first cupredoxin domain
A0A2K2BHL6, A9PDB5_POPTR, A9PEW0_POPTR, B9MY52_POPTR, U5FNN2_POPTR, U5FPC0_POPTR -> Mixed, incl. Sulfotransferase family, and Regulation of response to red or far red light
A0A2K2AE05, A0A3N7FND9, A0A3N7G475, B9H5R5_POPTR, B9MXW3_POPTR -> SET domain-containing protein 9, and B-Box-type zinc finger
A0A2I4KKV8, A0A2K1WXC8, A0A2K1X0N2, A0A2K1X210, A0A2K1XGQ1, A0A2K1XI19, A0A2K1XL63, A0A2K1XU44, A0A2K1Y780, A0A2K1YFM7, A0A2K1YT28, A0A2K1Z8U1, A0A2K1ZL60, A0A2K1ZLV1, A0A2K1ZQU3, A0A2K1ZU04, A0A2K2A8S0, A0A2K2AGB0, A0A2K2ALI2, A0A2K2ANH6, A0A2K2AXD3, A0A2K2AYF3, A0A2K2B1N9, A0A2K2B820, A0A2K2BBL2, A0A2K2BHA5, A0A2K2BNT6, A0A2K2BTG9, A0A2K2C038, A0A3N7F5C2, A0A3N7FP05, A0A3N7G263, A0A3N7G708, A0A3N7H6Q5, A9PFG3_POPTR, A9PFT1_POPTR, B9GK07_POPTR, B9GMM7_POPTR, B9GQ76_POPTR, B9GR05_POPTR, B9H8I2_POPTR, B9H993_POPTR, B9HE75_POPTR, POPTR_T098900, B9HPY4_POPTR, B9HY03_POPTR, B9I8X3_POPTR, B9IDS2_POPTR, B9N5F9_POPTR, B9NBR2_POPTR, U5FF02_POPTR, U5FU19_POPTR, U5GXP9_POPTR -> Mostly uncharacterized, incl. Myb family transcription factor HRS1-like, and Protein NLP, PB1 domain
A0A2I4KKV8, A0A2K1WXC8, A0A2K1X0N2, A0A2K1XGQ1, A0A2K1XI19, A0A2K1XL63, A0A2K1XU44, A0A2K1Y780, A0A2K1YFM7, A0A2K1YT28, A0A2K1Z8U1, A0A2K1ZL60, A0A2K1ZQU3, A0A2K1ZU04, A0A2K2A8S0, A0A2K2AGB0, A0A2K2ALI2, A0A2K2ANH6, A0A2K2AXD3, A0A2K2AYF3, A0A2K2B1N9, A0A2K2B820, A0A2K2BBL2, A0A2K2BNT6, A0A2K2BTG9, A0A2K2C038, A0A3N7F5C2, A0A3N7FP05, A0A3N7G263, A0A3N7G708, A0A3N7H6Q5, A9PFG3_POPTR, B9GK07_POPTR, B9GMM7_POPTR, B9GQ76_POPTR, B9H993_POPTR, B9HE75_POPTR, POPTR_T098900, B9HPY4_POPTR, B9HY03_POPTR, B9IDS2_POPTR, U5FF02_POPTR, U5FU19_POPTR, U5GXP9_POPTR -> Mixed, incl. Myb family transcription factor HRS1-like, and MEI2-like, RNA recognition motif 3
A0A2I4KKV8, A0A2K1WXC8, A0A2K1X0N2, A0A2K1XU44, A0A2K1Y780, A0A2K1YFM7, A0A2K1YT28, A0A2K1Z8U1, A0A2K1ZL60, A0A2K1ZQU3, A0A2K1ZU04, A0A2K2A8S0, A0A2K2AGB0, A0A2K2ALI2, A0A2K2ANH6, A0A2K2AXD3, A0A2K2AYF3, A0A2K2B1N9, A0A2K2B820, A0A2K2BBL2, A0A2K2BNT6, A0A2K2BTG9, A0A2K2C038, A0A3N7F5C2, A0A3N7G708, A9PFG3_POPTR, B9GK07_POPTR, B9GMM7_POPTR, B9H993_POPTR, B9HE75_POPTR, POPTR_T098900, B9IDS2_POPTR, U5GXP9_POPTR -> Mixed, incl. Myb family transcription factor HRS1-like, and Transcription activator GLK1/2-like
A0A2I4KKV8, A0A2K1WXC8, A0A2K1X0N2, A0A2K1XU44, A0A2K1Y780, A0A2K1YFM7, A0A2K1YT28, A0A2K1ZL60, A0A2K1ZU04, A0A2K2A8S0, A0A2K2ALI2, A0A2K2ANH6, A0A2K2AYF3, A0A2K2B1N9, A0A2K2B820, A0A2K2BBL2, A0A2K2BTG9, A0A2K2C038, A0A3N7F5C2, A0A3N7G708, A9PFG3_POPTR, B9GMM7_POPTR, B9H993_POPTR, POPTR_T098900, B9IDS2_POPTR, U5GXP9_POPTR -> Mixed, incl. Transcription activator GLK1/2-like, and Myb family transcription factor HRS1-like
A0A2I4KKV8, A0A2K1WXC8, A0A2K1X0N2, A0A2K1Y780, A0A2K1YFM7, A0A2K1YT28, A0A2K1ZU04, A0A2K2ANH6, A0A2K2AYF3, A0A2K2B1N9, A0A2K2BBL2, A0A2K2C038, A0A3N7F5C2, A0A3N7G708, A9PFG3_POPTR, B9H993_POPTR, POPTR_T098900, B9IDS2_POPTR -> Mixed, incl. Transcription activator GLK1/2-like, and Myb family transcription factor HRS1-like
A0A2I4KKV8, A0A2K1X0N2, A0A2K1Y780, A0A2K1YT28, A0A2K1ZU04, A0A2K2B1N9, A0A2K2BBL2, A0A2K2C038, A0A3N7F5C2, A0A3N7G708, A9PFG3_POPTR, POPTR_T098900, B9IDS2_POPTR -> Mixed, incl. Transcription activator GLK1/2-like, and Response to nitrite
A0A2K1X0N2, A0A2K1Y780, A0A2K1YT28, A0A2K1ZU04, A9PFG3_POPTR, POPTR_T098900, B9IDS2_POPTR -> Mixed, incl. Transcription activator GLK1/2-like, and Zinc finger protein CONSTANS-like
A0A2I4KKV8, A0A2K2B1N9, A0A2K2BBL2, A0A3N7F5C2, A0A3N7G708 -> Mixed, incl. Response to nitrite, and Transcription activator GLK1/2-like
A0A2K1WXC8, A0A2K1YFM7, A0A2K2ANH6, A0A2K2AYF3, B9H993_POPTR -> Myb family transcription factor HRS1-like, and Cell wall beta-glucan biosynthetic process
A0A2K1ZL60, A0A2K2ALI2, A0A2K2B820, B9GMM7_POPTR, U5GXP9_POPTR -> Mixed, incl. MEI2-like, RNA recognition motif 3, and Galactose oxidase, central domain
A0A2K1Z8U1, A0A2K1ZQU3, A0A2K2AGB0, A0A2K2AXD3, A0A2K2BNT6, B9GK07_POPTR, B9HE75_POPTR -> Mixed, incl. Plant self-incompatibility response, and Myb family transcription factor HRS1-like
A0A2K1WSP0, A0A2K1WYD4, A0A2K1WZK0, A0A2K1XCD7, A0A2K1XHJ8, A0A2K1XKL2, A0A2K1XTC6, A0A2K1Y6I0, A0A2K1Y8X6, A0A2K1YBH4, A0A2K1YVZ6, A0A2K1ZBX9, A0A2K1ZWR7, A0A2K2BB85, LSM3, A0A2K2BIG6, A0A2K2C0S3, A0A3N7EHK0, A0A3N7EVX7, A0A3N7F3S7, A0A3N7G4N5, A0A3N7HGB3, A9P8H8_POPTR, A9PA33_POPTR, A9PB05_POPTR, A9PB49_POPTR, LSM5, LSM8, A9PCP7_POPTR, A9PD52_POPTR, B9GK56_POPTR, B9GPM0_POPTR, B9GQ12_POPTR, B9GR58_POPTR, B9H5H6_POPTR, B9HTY5_POPTR, B9I4T4_POPTR, LSM4-2, B9MWN9_POPTR, B9NAA2_POPTR -> Spliceosomal tri-snRNP complex, and Spliceosome conformational change to release U4 (or U4atac) and U1 (or U11)
A0A2K1XGQ1, A0A2K1XI19, A0A2K1XL63, A0A3N7FP05, A0A3N7G263, A0A3N7H6Q5, B9GQ76_POPTR, B9HPY4_POPTR, B9HY03_POPTR, U5FF02_POPTR, U5FU19_POPTR -> Mixed, incl. Protein NLP, PB1 domain, and MEI2-like, RNA recognition motif 3
A0A2K1XGQ1, A0A2K1XI19, A0A3N7FP05, A0A3N7H6Q5, B9GQ76_POPTR, B9HPY4_POPTR -> Protein NLP, PB1 domain, and LYRM7, LYR domain
A0A2K1WYD4, A0A2K1WZK0, A0A2K1XCD7, A0A2K1XTC6, A0A2K1Y6I0, A0A2K1Y8X6, A0A2K1YVZ6, A0A2K1ZBX9, A0A2K1ZWR7, A0A2K2BB85, LSM3, A0A2K2BIG6, A0A3N7EHK0, A0A3N7EVX7, A0A3N7F3S7, A0A3N7G4N5, A0A3N7HGB3, A9P8H8_POPTR, A9PA33_POPTR, A9PB05_POPTR, A9PB49_POPTR, LSM5, LSM8, A9PCP7_POPTR, A9PD52_POPTR, B9GK56_POPTR, B9GQ12_POPTR, B9GR58_POPTR, B9H5H6_POPTR, B9HTY5_POPTR, LSM4-2, B9MWN9_POPTR, B9NAA2_POPTR -> Spliceosomal tri-snRNP complex
